KDO(2)-lipid A biosynthesis in Caldimonas caldifontis

Class: Glycolipid biosynthesis. Proteins placed by automatic annotation (unreviewed entries).

Other members. Genes: acpP (C1704_00330, A0A2S5SZ06)
